Heme O biosynthesis in Myxococcus llanfairpwllgwyngyllgogerychwyrndrobwllllantysiliogogogochensis

Class: Porphyrin-containing compound metabolism. Proteins placed by automatic annotation (unreviewed entries).

Sub-pathway: heme O from protoheme
Step 1 of 1: heme o synthase (EC 2.5.1.141). Genes: cyoE (FJV41_12885, A0A540X2W1)
  heme b + (2E,6E)-farnesyl diphosphate + H2O = Fe(II)-heme o + diphosphate [RHEA:28070]
